Lanosterol biosynthesis in Botrytis elliptica

Class: Terpene metabolism. Proteins placed by automatic annotation (unreviewed entries).

Sub-pathway: lanosterol from farnesyl diphosphate
Step 1 of 3: squalene synthase (EC 2.5.1.21). Genes: BELL_0021g00080 (A0A4Z1K2U7)
  2 (2E,6E)-farnesyl diphosphate + NADH + H(+) = squalene + 2 diphosphate + NAD(+) [RHEA:32299]
  2 (2E,6E)-farnesyl diphosphate + NADPH + H(+) = squalene + 2 diphosphate + NADP(+) [RHEA:32295]
Step 2 of 3: squalene monooxygenase (EC 1.14.14.17). Genes: BELL_1396g00020 (A0A4Z1I4W1)
  squalene + reduced [NADPH--hemoprotein reductase] + O2 = (S)-2,3-epoxysqualene + oxidized [NADPH--hemoprotein reductase] + H2O + H(+) [RHEA:25282]
